Triacylglycerol biosynthesis in Streptomyces caelestis

Class: Glycerolipid metabolism. Proteins placed by automatic annotation (unreviewed entries).

Member: diacylglycerol O-acyltransferase (EC 2.3.1.20). Genes: ADK41_32860 (A0A0M9X5U7), HDA41_007289 (A0A7W9HBR3)
  an acyl-CoA + a 1,2-diacyl-sn-glycerol = a triacyl-sn-glycerol + CoA [RHEA:10868]
